Pathway: Nitrotoluene degradation - Aphanizomenon flos-aquae
KEGG pathway aflo00633
Organism: Aphanizomenon flos-aquae (Prokaryotes > Bacteria > Cyanobacteriota > Aphanizomenon)
Projected from a reference pathway through KEGG orthologs, so not all of it need apply to this organism.
Only part of this genome's gene assignments is listed here.
Class: Metabolism > Xenobiotics biodegradation and metabolism

## Reactions
- 2,4-Diamino-6-nitrotoluene <=> 2,4-Diamino-6-hydroxylaminotoluene (R08034, EC 1.12.99.6). Catalysed by uptake hydrogenase small subunit: HEQ12_17265; uptake hydrogenase large subunit: HEQ12_17270.
